L-methionine biosynthesis via de novo pathway in Chitinophaga lutea

Class: Amino-acid biosynthesis. Proteins placed by automatic annotation (unreviewed entries).

Sub-pathway: L-homocysteine from O-succinyl-L-homoserine
Step 1 of 1. Genes: metZ (EGT74_14925, A0A3N4Q9F0)
  O-succinyl-L-homoserine + hydrogen sulfide = L-homocysteine + succinate [RHEA:27826]

Sub-pathway: L-homoserine from L-aspartate
Step 1 of 3: aspartate kinase (EC 2.7.2.4). Genes: EGT74_26285 (A0A3N4PQ68), EGT74_03835 (A0A3N4Q9H0)
  L-aspartate + ATP = 4-phospho-L-aspartate + ADP [RHEA:23776]
Step 1 of 3: aspartate kinase (EC 2.7.2.4); homoserine dehydrogenase (EC 1.1.1.3). Genes: EGT74_26115 (A0A3N4PQ41)
  L-aspartate + ATP = 4-phospho-L-aspartate + ADP [RHEA:23776]
  L-homoserine + NAD(+) = L-aspartate 4-semialdehyde + NADH + H(+) [RHEA:15757]
  L-homoserine + NADP(+) = L-aspartate 4-semialdehyde + NADPH + H(+) [RHEA:15761]
Step 2 of 3: aspartate-semialdehyde dehydrogenase (EC 1.2.1.11). Genes: asd (EGT74_07615, A0A3N4PXE5)
  L-aspartate 4-semialdehyde + phosphate + NADP(+) = 4-phospho-L-aspartate + NADPH + H(+) [RHEA:24284]
Step 3 of 3: homoserine dehydrogenase (EC 1.1.1.3). Genes: EGT74_01690 (A0A3N4PWE5)
  L-homoserine + NADP(+) = L-aspartate 4-semialdehyde + NADPH + H(+) [RHEA:15761]

Sub-pathway: L-methionine from L-homocysteine (MetE route)
Step 1 of 1: 5-methyltetrahydropteroyltriglutamate--homocysteine S-methyltransferase (EC 2.1.1.14). Genes: metE (EGT74_10720, A0A3N4QDB3)
  5-methyltetrahydropteroyltri-L-glutamate + L-homocysteine = tetrahydropteroyltri-L-glutamate + L-methionine [RHEA:21196]

Sub-pathway: L-methionine from L-homocysteine (MetH route)
Step 1 of 1: methionine synthase (EC 2.1.1.13). Genes: EGT74_09700 (A0A3N4Q2G2)
  (6S)-5-methyl-5,6,7,8-tetrahydrofolate + L-homocysteine = (6S)-5,6,7,8-tetrahydrofolate + L-methionine [RHEA:11172]

Sub-pathway: O-acetyl-L-homoserine from L-homoserine
Step 1 of 1: homoserine O-acetyltransferase (EC 2.3.1.31). Genes: metX (EGT74_14935, A0A3N4PKL3)
  L-homoserine + acetyl-CoA = O-acetyl-L-homoserine + CoA [RHEA:13701]
